Organism: Gloeocapsopsis dulcis AAB1, genome GCA_032163395.1 (Cyanobacteriota); 5 of 5 orthologous groups of one pathway present.

- GcvP1, Glycine cleavage system protein P (pyridoxal-binding), N-terminal domain (COG0403; EC 1.4.4.2): P0S91_06205 (WNN91903.1, 968 aa)
- GcvP2, Glycine cleavage system protein P (pyridoxal-binding), C-terminal domain (COG1003; EC 1.4.4.2): P0S91_06205 (WNN91903.1, 968 aa)
- GcvT, Glycine cleavage system protein T (aminomethyltransferase) (COG0404; EC 2.1.2.10): P0S91_06215 (WNN90674.1, 380 aa)
- GcvH, Glycine cleavage system protein H (lipoate-binding) (COG0509): P0S91_06210 (WNN90673.1, 129 aa)
- Lpd, Dihydrolipoyl dehydrogenase (COG1249; EC 1.8.1.4): P0S91_01215 (WNN89745.1, 477 aa), P0S91_03110 (WNN90105.1, 476 aa), P0S91_06025 (WNN90640.1, 457 aa), P0S91_07190 (WNN90850.1, 323 aa), P0S91_17640 (WNN88107.1, 447 aa), P0S91_17645 (WNN88108.1, 457 aa), P0S91_23240 (WNN89128.1, 477 aa)

Pathway or system: Glycine cleavage.
